Pathway: RNA degradation - Rhizobium croatiense
KEGG pathway rct03018
Organism: Rhizobium croatiense (Prokaryotes > Bacteria > Alphaproteobacteria > Rhizobium)
Genes are placed on KEGG's reference pathway by orthology. The organism may not use every step.
Class: Genetic Information Processing > Folding, sorting and degradation

Genes
PYR68_19430: RNA pyrophosphohydrolase [K08311; EC 3.6.1.-]
PYR68_06525: ribonuclease E/G [K08300; EC 3.1.26.12]
eno (PYR68_08270): phosphopyruvate hydratase [K01689; EC 4.2.1.11]
pnp (PYR68_20300): polyribonucleotide nucleotidyltransferase [K00962; EC 2.7.7.8]
PYR68_14180: DEAD/DEAH box helicase [K11927; EC 5.6.2.7]
rnr (PYR68_06490): ribonuclease R [K12573; EC 3.1.13.1]
PYR68_09275: DEAD/DEAH box helicase [K05592; EC 5.6.2.7]
recQ (PYR68_13180): DNA helicase RecQ [K03654; EC 5.6.2.4]
rho (PYR68_19665): transcription termination factor Rho [K03628]
PYR68_06400: ribonuclease J [K12574; EC 3.1.-.-]
dnaK (PYR68_20480): molecular chaperone DnaK [K04043]
groL (PYR68_02390): chaperonin GroEL [K04077; EC 5.6.1.7]
groL (PYR68_04525): chaperonin GroEL [K04077; EC 5.6.1.7]
groL (PYR68_04765): chaperonin GroEL [K04077; EC 5.6.1.7]
hfq (PYR68_08420): RNA chaperone Hfq [K03666]
PYR68_05750: RNA degradosome polyphosphate kinase [K00937; EC 2.7.4.1]
ppk2 (PYR68_00915): polyphosphate kinase 2 [K22468; EC 2.7.4.34]
PYR68_13635: CCA tRNA nucleotidyltransferase [K00970; EC 2.7.7.19]
